Organism: Lutimaribacter saemankumensis. Proteins placed by automatic annotation (unreviewed entries).

Sub-pathway: FMN from riboflavin (ATP route)
Step 1 of 1: riboflavin kinase (EC 2.7.1.26); FAD synthase (EC 2.7.7.2). Genes: SAMN05421850_106224 (A0A1G8PH71)
  riboflavin + ATP = FMN + ADP + H(+) [RHEA:14357]
  FMN + ATP + H(+) = FAD + diphosphate [RHEA:17237]

Pathway: FMN biosynthesis (cofactor biosynthesis) in Lutimaribacter saemankumensis.
